Photosynthesis > photophosphorylation > photosystem II > assembly > protein-folding catalyst (FKBP20-2)
Arabidopsis thaliana, MapMan bin assignment (PLAZA 5.0)

Identifier: 1.1.1.3.26
Parent bin: Photosynthesis > photophosphorylation > photosystem II > assembly

Genes assigned to this bin (1):
- AT3G60370 (FKBP-like peptidyl-prolyl cis-trans isomerase family protein)
